Clusters of the STRING functional association network
Organism: Aegilops tauschii

Mixed, incl. Pollen receptor-like kinase 1-6/SFR4-like, and Peptide receptor activity: A0A452XIT4 (Protein kinase domain-containing protein); A0A452Z186 (Uncharacterized protein); A0A452ZBB7 (Protein kinase domain-containing protein); A0A452ZCU2 (Protein kinase domain-containing protein); A0A452ZCY6 (Protein kinase domain-containing protein); A0A452ZDA4 (Protein kinase domain-containing protein); A0A453A5Y0 (Protein kinase domain-containing protein); A0A453ANT4 (Protein kinase domain-containing protein); A0A453B183 (Protein kinase domain-containing protein); A0A453B2W9 (Protein kinase domain-containing protein); A0A453B9U6 (Protein kinase domain-containing protein); A0A453BFB8 (Protein kinase domain-containing protein); A0A453BN21 (Ig-like domain-containing protein); A0A453BNR3 (Protein kinase domain-containing protein); A0A453BQ90 (Protein kinase domain-containing protein); A0A453C5G2 (Protein kinase domain-containing protein); A0A453C9F9 (Protein kinase domain-containing protein); A0A453CQF3 (Protein kinase domain-containing protein); A0A453D7Z2 (Protein kinase domain-containing protein); A0A453DE74 (Protein kinase domain-containing protein); A0A453DWV3 (Protein kinase domain-containing protein); A0A453DWX8 (Protein kinase domain-containing protein); A0A453E4E0 (Protein kinase domain-containing protein); A0A453EE43 (Protein kinase domain-containing protein); A0A453EGG1 (Protein kinase domain-containing protein); A0A453FTG8 (Protein kinase domain-containing protein); A0A453FTL0 (Protein kinase domain-containing protein); A0A453I5A3 (Protein kinase domain-containing protein); A0A453I5X0 (Protein kinase domain-containing protein); A0A453I6C1 (Protein kinase domain-containing protein); A0A453IKE7 (Protein kinase domain-containing protein); A0A453IYC2 (Protein kinase domain-containing protein); A0A453J1Y3 (Protein kinase domain-containing protein); A0A453JG24 (Protein kinase domain-containing protein); A0A453JL49 (Protein kinase domain-containing protein); A0A453KKL5 (Protein kinase domain-containing protein); A0A453L2I9 (Protein kinase domain-containing protein); A0A453LTP6 (Protein kinase domain-containing protein); A0A453LX43 (Protein kinase domain-containing protein); A0A453NCP8 (Protein kinase domain-containing protein); A0A453NCQ5 (Protein kinase domain-containing protein); A0A453NCT2 (Protein kinase domain-containing protein); A0A453NCZ2 (Protein kinase domain-containing protein); A0A453NJ47 (Protein kinase domain-containing protein); A0A453NP08 (Protein kinase domain-containing protein); A0A453PGR3 (Protein kinase domain-containing protein); A0A453QUI5 (Protein kinase domain-containing protein); A0A453QYU9 (Protein kinase domain-containing protein); A0A453R8D2 (Uncharacterized protein); A0A453RB84 (Protein kinase domain-containing protein); A0A453RJI8 (Protein kinase domain-containing protein); A0A453SIF0 (Uncharacterized protein); A0A453SQD8 (Protein kinase domain-containing protein); A0A453T247 (Protein kinase domain-containing protein)
Mixed, incl. Pollen receptor-like kinase 1-6/SFR4-like, and Regulation of meristem growth: A0A452XIT4 (Protein kinase domain-containing protein); A0A452Z186 (Uncharacterized protein); A0A452ZBB7 (Protein kinase domain-containing protein); A0A452ZCY6 (Protein kinase domain-containing protein); A0A452ZDA4 (Protein kinase domain-containing protein); A0A453ANT4 (Protein kinase domain-containing protein); A0A453B183 (Protein kinase domain-containing protein); A0A453B2W9 (Protein kinase domain-containing protein); A0A453B9U6 (Protein kinase domain-containing protein); A0A453BFB8 (Protein kinase domain-containing protein); A0A453BN21 (Ig-like domain-containing protein); A0A453BNR3 (Protein kinase domain-containing protein); A0A453BQ90 (Protein kinase domain-containing protein); A0A453C5G2 (Protein kinase domain-containing protein); A0A453C9F9 (Protein kinase domain-containing protein); A0A453CQF3 (Protein kinase domain-containing protein); A0A453D7Z2 (Protein kinase domain-containing protein); A0A453DE74 (Protein kinase domain-containing protein); A0A453DWV3 (Protein kinase domain-containing protein); A0A453E4E0 (Protein kinase domain-containing protein); A0A453EE43 (Protein kinase domain-containing protein); A0A453EGG1 (Protein kinase domain-containing protein); A0A453FTG8 (Protein kinase domain-containing protein); A0A453FTL0 (Protein kinase domain-containing protein); A0A453I5A3 (Protein kinase domain-containing protein); A0A453I5X0 (Protein kinase domain-containing protein); A0A453IKE7 (Protein kinase domain-containing protein); A0A453IYC2 (Protein kinase domain-containing protein); A0A453J1Y3 (Protein kinase domain-containing protein); A0A453JG24 (Protein kinase domain-containing protein); A0A453JL49 (Protein kinase domain-containing protein); A0A453KKL5 (Protein kinase domain-containing protein); A0A453L2I9 (Protein kinase domain-containing protein); A0A453LTP6 (Protein kinase domain-containing protein); A0A453LX43 (Protein kinase domain-containing protein); A0A453NCP8 (Protein kinase domain-containing protein); A0A453NCQ5 (Protein kinase domain-containing protein); A0A453NCT2 (Protein kinase domain-containing protein); A0A453NJ47 (Protein kinase domain-containing protein); A0A453NP08 (Protein kinase domain-containing protein); A0A453PGR3 (Protein kinase domain-containing protein); A0A453QUI5 (Protein kinase domain-containing protein); A0A453QYU9 (Protein kinase domain-containing protein); A0A453R8D2 (Uncharacterized protein); A0A453RB84 (Protein kinase domain-containing protein); A0A453RJI8 (Protein kinase domain-containing protein); A0A453SIF0 (Uncharacterized protein); A0A453SQD8 (Protein kinase domain-containing protein); A0A453T247 (Protein kinase domain-containing protein)
Mixed, incl. Pollen receptor-like kinase 1-6/SFR4-like, and Regulation of meristem growth: A0A452Z186 (Uncharacterized protein); A0A452ZCY6 (Protein kinase domain-containing protein); A0A453B183 (Protein kinase domain-containing protein); A0A453B2W9 (Protein kinase domain-containing protein); A0A453B9U6 (Protein kinase domain-containing protein); A0A453BFB8 (Protein kinase domain-containing protein); A0A453BN21 (Ig-like domain-containing protein); A0A453BNR3 (Protein kinase domain-containing protein); A0A453BQ90 (Protein kinase domain-containing protein); A0A453C9F9 (Protein kinase domain-containing protein); A0A453CQF3 (Protein kinase domain-containing protein); A0A453D7Z2 (Protein kinase domain-containing protein); A0A453DE74 (Protein kinase domain-containing protein); A0A453DWV3 (Protein kinase domain-containing protein); A0A453E4E0 (Protein kinase domain-containing protein); A0A453EE43 (Protein kinase domain-containing protein); A0A453EGG1 (Protein kinase domain-containing protein); A0A453FTG8 (Protein kinase domain-containing protein); A0A453FTL0 (Protein kinase domain-containing protein); A0A453I5A3 (Protein kinase domain-containing protein); A0A453I5X0 (Protein kinase domain-containing protein); A0A453IKE7 (Protein kinase domain-containing protein); A0A453IYC2 (Protein kinase domain-containing protein); A0A453J1Y3 (Protein kinase domain-containing protein); A0A453JG24 (Protein kinase domain-containing protein); A0A453KKL5 (Protein kinase domain-containing protein); A0A453L2I9 (Protein kinase domain-containing protein); A0A453LTP6 (Protein kinase domain-containing protein); A0A453LX43 (Protein kinase domain-containing protein); A0A453NCP8 (Protein kinase domain-containing protein); A0A453NCQ5 (Protein kinase domain-containing protein); A0A453NCT2 (Protein kinase domain-containing protein); A0A453NJ47 (Protein kinase domain-containing protein); A0A453NP08 (Protein kinase domain-containing protein); A0A453PGR3 (Protein kinase domain-containing protein); A0A453QUI5 (Protein kinase domain-containing protein); A0A453QYU9 (Protein kinase domain-containing protein); A0A453R8D2 (Uncharacterized protein); A0A453RB84 (Protein kinase domain-containing protein); A0A453RJI8 (Protein kinase domain-containing protein); A0A453SIF0 (Uncharacterized protein); A0A453SQD8 (Protein kinase domain-containing protein); A0A453T247 (Protein kinase domain-containing protein)
Mixed, incl. Pollen receptor-like kinase 1-6/SFR4-like, and Regulation of meristem growth: A0A452Z186 (Uncharacterized protein); A0A452ZCY6 (Protein kinase domain-containing protein); A0A453B183 (Protein kinase domain-containing protein); A0A453B2W9 (Protein kinase domain-containing protein); A0A453BFB8 (Protein kinase domain-containing protein); A0A453BN21 (Ig-like domain-containing protein); A0A453BNR3 (Protein kinase domain-containing protein); A0A453BQ90 (Protein kinase domain-containing protein); A0A453CQF3 (Protein kinase domain-containing protein); A0A453D7Z2 (Protein kinase domain-containing protein); A0A453DE74 (Protein kinase domain-containing protein); A0A453E4E0 (Protein kinase domain-containing protein); A0A453EE43 (Protein kinase domain-containing protein); A0A453EGG1 (Protein kinase domain-containing protein); A0A453FTG8 (Protein kinase domain-containing protein); A0A453FTL0 (Protein kinase domain-containing protein); A0A453I5A3 (Protein kinase domain-containing protein); A0A453I5X0 (Protein kinase domain-containing protein); A0A453IKE7 (Protein kinase domain-containing protein); A0A453IYC2 (Protein kinase domain-containing protein); A0A453J1Y3 (Protein kinase domain-containing protein); A0A453JG24 (Protein kinase domain-containing protein); A0A453KKL5 (Protein kinase domain-containing protein); A0A453L2I9 (Protein kinase domain-containing protein); A0A453LTP6 (Protein kinase domain-containing protein); A0A453LX43 (Protein kinase domain-containing protein); A0A453NCP8 (Protein kinase domain-containing protein); A0A453NCT2 (Protein kinase domain-containing protein); A0A453NJ47 (Protein kinase domain-containing protein); A0A453NP08 (Protein kinase domain-containing protein); A0A453PGR3 (Protein kinase domain-containing protein); A0A453QUI5 (Protein kinase domain-containing protein); A0A453QYU9 (Protein kinase domain-containing protein); A0A453R8D2 (Uncharacterized protein); A0A453RB84 (Protein kinase domain-containing protein); A0A453SIF0 (Uncharacterized protein); A0A453SQD8 (Protein kinase domain-containing protein); A0A453T247 (Protein kinase domain-containing protein)
Mixed, incl. Pollen receptor-like kinase 1-6/SFR4-like, and Regulation of meristem growth: A0A452Z186 (Uncharacterized protein); A0A452ZCY6 (Protein kinase domain-containing protein); A0A453B183 (Protein kinase domain-containing protein); A0A453B2W9 (Protein kinase domain-containing protein); A0A453BFB8 (Protein kinase domain-containing protein); A0A453BN21 (Ig-like domain-containing protein); A0A453BNR3 (Protein kinase domain-containing protein); A0A453BQ90 (Protein kinase domain-containing protein); A0A453D7Z2 (Protein kinase domain-containing protein); A0A453DE74 (Protein kinase domain-containing protein); A0A453E4E0 (Protein kinase domain-containing protein); A0A453EE43 (Protein kinase domain-containing protein); A0A453EGG1 (Protein kinase domain-containing protein); A0A453FTG8 (Protein kinase domain-containing protein); A0A453I5A3 (Protein kinase domain-containing protein); A0A453I5X0 (Protein kinase domain-containing protein); A0A453IKE7 (Protein kinase domain-containing protein); A0A453IYC2 (Protein kinase domain-containing protein); A0A453KKL5 (Protein kinase domain-containing protein); A0A453L2I9 (Protein kinase domain-containing protein); A0A453LTP6 (Protein kinase domain-containing protein); A0A453LX43 (Protein kinase domain-containing protein); A0A453NCP8 (Protein kinase domain-containing protein); A0A453NJ47 (Protein kinase domain-containing protein); A0A453NP08 (Protein kinase domain-containing protein); A0A453PGR3 (Protein kinase domain-containing protein); A0A453QUI5 (Protein kinase domain-containing protein); A0A453QYU9 (Protein kinase domain-containing protein); A0A453R8D2 (Uncharacterized protein); A0A453RB84 (Protein kinase domain-containing protein); A0A453SIF0 (Uncharacterized protein); A0A453SQD8 (Protein kinase domain-containing protein); A0A453T247 (Protein kinase domain-containing protein)
Mixed, incl. Regulation of meristem growth, and Pollen receptor-like kinase 1-6/SFR4-like: A0A452Z186 (Uncharacterized protein); A0A452ZCY6 (Protein kinase domain-containing protein); A0A453B183 (Protein kinase domain-containing protein); A0A453B2W9 (Protein kinase domain-containing protein); A0A453BFB8 (Protein kinase domain-containing protein); A0A453BN21 (Ig-like domain-containing protein); A0A453BNR3 (Protein kinase domain-containing protein); A0A453BQ90 (Protein kinase domain-containing protein); A0A453D7Z2 (Protein kinase domain-containing protein); A0A453E4E0 (Protein kinase domain-containing protein); A0A453EE43 (Protein kinase domain-containing protein); A0A453EGG1 (Protein kinase domain-containing protein); A0A453I5A3 (Protein kinase domain-containing protein); A0A453IKE7 (Protein kinase domain-containing protein); A0A453IYC2 (Protein kinase domain-containing protein); A0A453KKL5 (Protein kinase domain-containing protein); A0A453L2I9 (Protein kinase domain-containing protein); A0A453LTP6 (Protein kinase domain-containing protein); A0A453LX43 (Protein kinase domain-containing protein); A0A453NJ47 (Protein kinase domain-containing protein); A0A453NP08 (Protein kinase domain-containing protein); A0A453PGR3 (Protein kinase domain-containing protein); A0A453QUI5 (Protein kinase domain-containing protein); A0A453QYU9 (Protein kinase domain-containing protein); A0A453R8D2 (Uncharacterized protein); A0A453RB84 (Protein kinase domain-containing protein); A0A453SIF0 (Uncharacterized protein); A0A453SQD8 (Protein kinase domain-containing protein)
Mixed, incl. Regulation of meristem growth, and Pollen receptor-like kinase 1-6/SFR4-like: A0A452Z186 (Uncharacterized protein); A0A452ZCY6 (Protein kinase domain-containing protein); A0A453B183 (Protein kinase domain-containing protein); A0A453B2W9 (Protein kinase domain-containing protein); A0A453BFB8 (Protein kinase domain-containing protein); A0A453BN21 (Ig-like domain-containing protein); A0A453BNR3 (Protein kinase domain-containing protein); A0A453BQ90 (Protein kinase domain-containing protein); A0A453D7Z2 (Protein kinase domain-containing protein); A0A453E4E0 (Protein kinase domain-containing protein); A0A453I5A3 (Protein kinase domain-containing protein); A0A453IKE7 (Protein kinase domain-containing protein); A0A453IYC2 (Protein kinase domain-containing protein); A0A453L2I9 (Protein kinase domain-containing protein); A0A453LTP6 (Protein kinase domain-containing protein); A0A453LX43 (Protein kinase domain-containing protein); A0A453NJ47 (Protein kinase domain-containing protein); A0A453PGR3 (Protein kinase domain-containing protein); A0A453QYU9 (Protein kinase domain-containing protein); A0A453R8D2 (Uncharacterized protein); A0A453RB84 (Protein kinase domain-containing protein); A0A453SIF0 (Uncharacterized protein); A0A453SQD8 (Protein kinase domain-containing protein)
Mixed, incl. Regulation of meristem growth, and Regulation of histone ubiquitination: A0A452Z186 (Uncharacterized protein); A0A452ZCY6 (Protein kinase domain-containing protein); A0A453B183 (Protein kinase domain-containing protein); A0A453B2W9 (Protein kinase domain-containing protein); A0A453BFB8 (Protein kinase domain-containing protein); A0A453BN21 (Ig-like domain-containing protein); A0A453BNR3 (Protein kinase domain-containing protein); A0A453D7Z2 (Protein kinase domain-containing protein); A0A453E4E0 (Protein kinase domain-containing protein); A0A453I5A3 (Protein kinase domain-containing protein); A0A453L2I9 (Protein kinase domain-containing protein); A0A453LX43 (Protein kinase domain-containing protein); A0A453NJ47 (Protein kinase domain-containing protein); A0A453PGR3 (Protein kinase domain-containing protein); A0A453QYU9 (Protein kinase domain-containing protein); A0A453R8D2 (Uncharacterized protein); A0A453SQD8 (Protein kinase domain-containing protein)
Mixed, incl. Regulation of histone ubiquitination, and Immunoglobulin-like domain: A0A452Z186 (Uncharacterized protein); A0A452ZCY6 (Protein kinase domain-containing protein); A0A453BFB8 (Protein kinase domain-containing protein); A0A453BN21 (Ig-like domain-containing protein); A0A453BNR3 (Protein kinase domain-containing protein); A0A453D7Z2 (Protein kinase domain-containing protein); A0A453E4E0 (Protein kinase domain-containing protein); A0A453I5A3 (Protein kinase domain-containing protein); A0A453QYU9 (Protein kinase domain-containing protein); A0A453R8D2 (Uncharacterized protein)
Mixed, incl. Regulation of histone ubiquitination, and Immunoglobulin-like domain: A0A452Z186 (Uncharacterized protein); A0A453BFB8 (Protein kinase domain-containing protein); A0A453BN21 (Ig-like domain-containing protein); A0A453E4E0 (Protein kinase domain-containing protein); A0A453R8D2 (Uncharacterized protein)
Box C/D RNP complex: A0A453ARN7 (Nop domain-containing protein); A0A453AT06 (Nop domain-containing protein); A0A453IJH8 (Ribonucloprotein); A0A453P808 (FtsJ domain-containing protein); A0A453T0C2 (Uncharacterized protein)
Mixed, incl. SEP domain, and Longitudinal axis specification: A0A453BQ90 (Protein kinase domain-containing protein); A0A453IKE7 (Protein kinase domain-containing protein); A0A453IYC2 (Protein kinase domain-containing protein); A0A453RB84 (Protein kinase domain-containing protein); A0A453SIF0 (Uncharacterized protein)
Brassinosteroid receptor BRI1, island domain, and Transmembrane receptor protein tyrosine kinase activity: A0A453EE43 (Protein kinase domain-containing protein); A0A453EGG1 (Protein kinase domain-containing protein); A0A453KKL5 (Protein kinase domain-containing protein); A0A453NP08 (Protein kinase domain-containing protein); A0A453QUI5 (Protein kinase domain-containing protein)
Mixed, incl. CLAVATA3/ESR (CLE)-related protein 9/10/11/12/13, and Procambium histogenesis: A0A452ZJD0 (Uncharacterized protein); A0A453ARP3 (Protein kinase domain-containing protein); A0A453BYM1 (Uncharacterized protein); A0A453EJX3 (Protein kinase domain-containing protein); A0A453KME5 (Protein kinase domain-containing protein); A0A453NX00 (Protein kinase domain-containing protein); A0A453RVI5 (Protein kinase domain-containing protein); A0A453RZ60 (Protein kinase domain-containing protein)
Malectin domain, and Leucine rich repeat: A0A453DVI1 (Malectin_like domain-containing protein); A0A453G502 (Protein kinase domain-containing protein); A0A453ILL3 (Protein kinase domain-containing protein); A0A453M100 (Protein kinase domain-containing protein); A0A453P6G1 (Uncharacterized protein)
Pollen receptor-like kinase 1-6/SFR4-like, and Leucine rich repeat: A0A452XIS4 (Protein kinase domain-containing protein); A0A453DPT6 (Protein kinase domain-containing protein); A0A453FDQ1 (Protein kinase domain-containing protein); A0A453H7G8 (Protein kinase domain-containing protein); A0A453KG51 (Protein kinase domain-containing protein); A0A453N896 (Protein kinase domain-containing protein); A0A453NMM6 (Protein kinase domain-containing protein); A0A453SBU3 (Protein kinase domain-containing protein)
Divergent subfamily of APPLE domains, and Leucine Rich repeat: A0A452XVP6 (LRRNT_2 domain-containing protein); A0A453DD86 (Receptor-like serine/threonine-protein kinase); A0A453FPN3 (Receptor-like serine/threonine-protein kinase); A0A453FPS6 (Receptor-like serine/threonine-protein kinase); A0A453G944 (LRRNT_2 domain-containing protein); A0A453MSX4 (Uncharacterized protein)
Nuclear exosome (RNase complex), and rRNA-processing arch domain: A0A452YAJ5 (HRDC domain-containing protein); A0A452ZVI5 (Uncharacterized protein); A0A453B0L8 (Uncharacterized protein); A0A453BEH2 (HRDC domain-containing protein); A0A453DBC0 (Uncharacterized protein); A0A453EYS9 (HTH arsR-type domain-containing protein); A0A453F668 (KH_dom_type_1 domain-containing protein); A0A453HDF6 (Uncharacterized protein); A0A453HHQ1 (Uncharacterized protein); A0A453J272 (Uncharacterized protein); A0A453JGA4 (Utp12 domain-containing protein); A0A453LLC1 (Uncharacterized protein); A0A453MLF8 (RNase_PH domain-containing protein); A0A453NF14 (KH_dom_type_1 domain-containing protein); A0A453NG56 (Uncharacterized protein); A0A453PMT9 (DIS3-like exonuclease 2); A0A453QAV8 (Uncharacterized protein); A0A453QRE8 (Uncharacterized protein); A0A453R6G0 (S1 domain-containing protein); A0A453RZ79 (Uncharacterized protein); A0A453SW23 (Uncharacterized protein)
Mixed, incl. Thiaminase-2/PQQC, and Procambium histogenesis: A0A452ZEJ4 (Uncharacterized protein); A0A453DYM2 (NB-ARC domain-containing protein); A0A453I8M4 (TENA_THI-4 domain-containing protein); A0A453JJD5 (LRRNT_2 domain-containing protein); A0A453MEC4 (LRRNT_2 domain-containing protein); A0A453MS74 (LRRNT_2 domain-containing protein)
Nuclear exosome (RNase complex), and Sas10/Utp3/C1D: A0A452ZVI5 (Uncharacterized protein); A0A453BEH2 (HRDC domain-containing protein); A0A453F668 (KH_dom_type_1 domain-containing protein); A0A453HDF6 (Uncharacterized protein); A0A453J272 (Uncharacterized protein); A0A453LLC1 (Uncharacterized protein); A0A453MLF8 (RNase_PH domain-containing protein); A0A453NG56 (Uncharacterized protein); A0A453QAV8 (Uncharacterized protein); A0A453QRE8 (Uncharacterized protein); A0A453R6G0 (S1 domain-containing protein); A0A453RZ79 (Uncharacterized protein)
Mostly uncharacterized, incl. AAA domain, and Disease resistance protein, RPW8-like: A0A452XCK1 (NB-ARC domain-containing protein); A0A452XKP6 (NB-ARC domain-containing protein); A0A452XTI5 (NB-ARC domain-containing protein); A0A453A693 (Uncharacterized protein); A0A453AHM2 (LRRNT_2 domain-containing protein); A0A453DFZ7 (LRRNT_2 domain-containing protein); A0A453DPP1 (Uncharacterized protein); A0A453DS56 (LRRNT_2 domain-containing protein); A0A453GJL7 (LRRNT_2 domain-containing protein); A0A453JI91 (LRRNT_2 domain-containing protein); A0A453LEE0 (LRRNT_2 domain-containing protein); A0A453MB56 (Uncharacterized protein); A0A453MM58 (Uncharacterized protein); A0A453NEU4 (LRRNT_2 domain-containing protein); A0A453QJQ1 (Uncharacterized protein)
Mixed, incl. Disease resistance protein, RPW8-like, and Leucine Rich repeat: A0A453DPP1 (Uncharacterized protein); A0A453JI91 (LRRNT_2 domain-containing protein); A0A453LEE0 (LRRNT_2 domain-containing protein); A0A453NEU4 (LRRNT_2 domain-containing protein); A0A453QJQ1 (Uncharacterized protein)
Mixed, incl. AAA domain, and Leucine rich repeat 4: A0A452XCK1 (NB-ARC domain-containing protein); A0A452XTI5 (NB-ARC domain-containing protein); A0A453AHM2 (LRRNT_2 domain-containing protein); A0A453DS56 (LRRNT_2 domain-containing protein); A0A453MB56 (Uncharacterized protein); A0A453MM58 (Uncharacterized protein)
U4 snRNA 3-end processing: A0A453F668 (KH_dom_type_1 domain-containing protein); A0A453HDF6 (Uncharacterized protein); A0A453LLC1 (Uncharacterized protein); A0A453MLF8 (RNase_PH domain-containing protein); A0A453RZ79 (Uncharacterized protein)
Mixed, incl. Thaumatin, conserved site, and Thaumatin family: A0A453FFA1 (Protein kinase domain-containing protein); A0A453FFE2 (Protein kinase domain-containing protein); A0A453IIV6 (Uncharacterized protein); A0A453LGC7 (Uncharacterized protein); A0A453NSC0 (Protein kinase domain-containing protein); A0A453RQC2 (Uncharacterized protein)
Mixed, incl. ELMO domain, and Protein PELPK2: A0A452YDA4 (Protein kinase domain-containing protein); A0A453ACX8 (ELMO domain-containing protein); A0A453B5W3 (Uncharacterized protein); A0A453E0G4 (Uncharacterized protein); A0A453LHE8 (Uncharacterized protein)
Paraneoplastic encephalomyelitis antigen, and mRNA 3-UTR binding: A0A452YZ54 (Uncharacterized protein); A0A453C107 (Uncharacterized protein); A0A453GKI8 (Uncharacterized protein); A0A453IBP5 (RRM domain-containing protein); A0A453R513 (RRM domain-containing protein)
Mixed, incl. BTB/POZ domain-containing adapter for CUL3-mediated RhoA degradation protein 1/2/3, and G-box binding protein MFMR: A0A452XV97 (Uncharacterized protein); A0A453D7B3 (Uncharacterized protein); A0A453K7D2 (BZIP domain-containing protein); A0A453Q5K7 (Uncharacterized protein); A0A453R5T2 (BTB_2 domain-containing protein)
